Enterobacter hormaechei ZHH
===========================

Carbohydrate-active enzymes of this genome, by CAZy family (locus or protein name [GenBank protein]).
Taxonomy ID: 158836
Lineage: cellular organisms; Bacteria; Pseudomonadati; Pseudomonadota; Gammaproteobacteria; Enterobacterales; Enterobacteriaceae; Enterobacter; Enterobacter cloacae complex
Glycoside Hydrolases (GH) in 72 proteins; GlycosylTransferases (GT) in 45 proteins; Polysaccharide Lyases (PL) in 1 proteins; Carbohydrate Esterases (CE) in 7 proteins; Carbohydrate-Binding Modules (CBM) in 13 proteins

GH1
  H2678_07095 [QMV98485.1]
  H2678_17900 [QMV96105.1]
  H2678_18420 [QMV96205.1]
  H2678_00230 [QMV97228.1]
  H2678_16685 [QMV95885.1]
  H2678_18780 (BglA) [QMV96273.1]
GH2
  H2678_17530 [QMV96039.1]
  H2678_05120 [QMV98123.1]
GH3
  H2678_08520 (NagZ) [QMV98751.1]
  H2678_09155 [QMV98869.1]
  H2678_15440 (BglX) [QMV95655.1]
GH4
  H2678_00110 [QMV97206.1]
  H2678_08950 [QMV98831.1]
  H2678_16875 [QMV95922.1]
GH5
  H2678_02790 [QMV97685.1]
GH8
  H2678_22720 (BcsZ) [QMV99587.1]
GH13
  H2678_22880 [QMV97002.1]
  H2678_11410 (TreY) [QMV99275.1]
  H2678_14160 (AmyA) [QMV95426.1]
  H2678_18575 [QMV96236.1]
  H2678_02540 (TreC) [QMV97642.1]
GH18
  H2678_08790 [QMV98802.1]
GH18+CBM5+CBM5
  H2678_07480 [QMV98559.1]
GH19
  H2678_13675 [QMV95341.1]
  H2678_14335 [QMV95459.1]
GH19+CBM73
  H2678_07490 [QMV98561.1]
GH20
  H2678_02560 [QMV97645.1]
GH23
  H2678_19145 (MltC) [QMV99558.1]
  H2678_13090 (EmtA) [QMV95230.1]
  H2678_07485 (IagB) [QMV98560.1]
  H2678_03265 (SltY) [QMV97773.1]
  H2678_17015 (MltF) [QMV95948.1]
GH23+CBM50+CBM50
  H2678_04255 (MltD) [QMV97959.1]
GH24
  H2678_22655 (fragment) [QMV96964.1]
  H2678_04495 [QMV98003.1]
  H2678_05380 [QMV98174.1]
GH28
  H2678_11285 [QMV99252.1]
GH31
  H2678_07120 [QMV98490.1]
  H2678_23570 [QMV97125.1]
  H2678_08740 [QMV98792.1]
  H2678_00645 (YicI) [QMV97303.1]
GH32
  H2678_11485 [QMV99289.1]
GH36
  H2678_20845 [QMV96627.1]
GH37
  H2678_22640 [QMV96961.1]
  H2678_13075 [QMV95227.1]
GH38
  H2678_06635 (MngB) [QMV98402.1]
GH43
  H2678_03755 [QMV97868.1]
GH43+CBM91
  H2678_02640 [QMV97657.1]
GH65
  H2678_12145 [QMV95074.1]
GH73
  H2678_08385 (FlgJ) [QMV98727.1]
  H2678_22875 [QMV97001.1]
GH77
  H2678_22210 (MalQ) [QMV96880.1]
GH88
  H2678_20015 [QMV96477.1]
GH102
  H2678_18290 (MltA) [QMV96182.1]
GH103
  H2678_17820 (MltB) [QMV96089.1]
GH105
  H2678_13820 [QMV99508.1]
GH127
  H2678_22960 [QMV97015.1]
GH154
  H2678_20025 [QMV96479.1]
GH186
  H2678_08230 (MdoG) [QMV98697.1]
  H2678_11005 [QMV99199.1]
GHnc
  H2678_26410 [QMW00048.1]
  H2678_14710 [QMV95524.1]
  H2678_18120 [QMV96149.1]
  H2678_24915 [QMV99652.1]
  H2678_26005 [QMW00026.1]
  H2678_08470 (YceG) [QMV98743.1]
GT2
  H2678_15165 (WcaE) [QMV95604.1]
  H2678_22730 (BcsA) [QMV96978.1]
  H2678_15185 (WcaA) [QMV95608.1]
  H2678_17500 [QMV96033.1]
  H2678_19690 (PgaC) [QMV96422.1]
  H2678_14190 [QMV95431.1]
  H2678_08235 (MdoH) [QMV98698.1]
  H2678_00795 [QMV97332.1]
  H2678_00765 [QMV97326.1]
  H2678_04480 [QMV98000.1]
  H2678_22500 [QMV96936.1]
  H2678_00755 [QMV97324.1]
  H2678_00840 [QMV97341.1]
GT4
  H2678_00775 [QMV97328.1]
  H2678_15080 [QMV95588.1]
  H2678_00835 [QMV97340.1]
  H2678_15110 (WcaL) [QMV95594.1]
  H2678_15060 [QMV95584.1]
  H2678_15065 [QMV95585.1]
  H2678_15075 [QMV95587.1]
  H2678_15140 (WcaI) [QMV95600.1]
  H2678_00770 [QMV97327.1]
GT5
  H2678_22250 (GlgA) [QMV99583.1]
GT9
  H2678_00805 (RfaC) [QMV97334.1]
  H2678_00810 (RfaF) [QMV97335.1]
  H2678_00780 (RfaQ) [QMV97329.1]
GT17
  H2678_10470 [QMV99099.1]
GT19
  H2678_04105 (LpxB) [QMV97935.1]
GT20
  H2678_13940 (OtsA) [QMV95390.1]
GT26
  H2678_00960 (RffM) [QMV97362.1]
GT28
  H2678_03655 (MurG) [QMV97849.1]
GT30
  H2678_00760 (WaaA) [QMV97325.1]
GT35
  H2678_22215 (MalP) [QMV96881.1]
  H2678_22245 (GlgP) [QMV96887.1]
GT51
  H2678_16860 (PbpC) [QMV95919.1]
  H2678_21170 (MtgA) [QMV96688.1]
  H2678_03950 (MrcB) [QMV97904.1]
  H2678_22115 (MrcA) [QMV96862.1]
GT56
  H2678_00950 [QMV97360.1]
GT119
  H2678_03650 (FtsW) [QMV97848.1]
  H2678_06285 (MrdB) [QMV98344.1]
GT120
  H2678_00955 (WzyE) [QMV97361.1]
GT121
  H2678_00790 [QMV97331.1]
GTnc
  H2678_15175 (WcaC) [QMV95606.1]
  H2678_13660 [QMV95338.1]
PL22
  H2678_18495 [QMV96220.1]
CE4+GH153
  H2678_19685 (PgaB) [QMV96421.1]
CE8
  H2678_06810 [QMV98430.1]
CE9
  H2678_20820 (NagA) [QMV96622.1]
  H2678_06435 (NagA) [QMV98366.1]
CE11
  H2678_19305 (LpxC) [QMV96363.1]
  H2678_03685 (LpxC) [QMV97855.1]
CEnc
  H2678_08955 (ChbG) [QMV98832.1]
CBM34+GH13
  H2678_04770 (MalZ) [QMV98056.1]
CBM48+GH13
  H2678_11405 (GlgX) [QMV99274.1]
  H2678_22260 (GlgX) [QMV96889.1]
  H2678_11415 (TreZ) [QMV99276.1]
CBM50
  H2678_20005 (LysM) [QMV96475.1]
  H2678_18035 (NlpD) [QMV96132.1]
  H2678_13455 (MepM) [QMV95300.1]
  H2678_18715 [QMV96261.1]
CBMnc+GH13
  H2678_22265 (GlgB) [QMV96890.1]